Glycolysis in Actinobacillus succinogenes 130Z

Class: Carbohydrate degradation. Proteins placed by automatic annotation (unreviewed entries).

Sub-pathway: D-glyceraldehyde 3-phosphate and glycerone phosphate from D-glucose
Step 2 of 4: glucose-6-phosphate isomerase (EC 5.3.1.9). Genes: pgi (Asuc_1425, A6VP87)
  alpha-D-glucose 6-phosphate = beta-D-fructose 6-phosphate [RHEA:11816]
Step 4 of 4: fructose-bisphosphate aldolase (EC 4.1.2.13). Genes: Asuc_0536 (A6VLR4)
  beta-D-fructose 1,6-bisphosphate = D-glyceraldehyde 3-phosphate + dihydroxyacetone phosphate [RHEA:14729]

Sub-pathway: D-glyceraldehyde 3-phosphate from glycerone phosphate
Step 1 of 1: triose-phosphate isomerase (EC 5.3.1.1). Genes: tpiA (Asuc_0677, A6VM53), Asuc_1575 (A6VPN2), Asuc_1601 (A6VPQ8)
  D-glyceraldehyde 3-phosphate = dihydroxyacetone phosphate [RHEA:18585]

Sub-pathway: pyruvate from D-glyceraldehyde 3-phosphate
Step 5 of 5: pyruvate kinase (EC 2.7.1.40). Genes: Asuc_1171 (A6VNI9)
  pyruvate + ATP = phosphoenolpyruvate + ADP + H(+) [RHEA:18157]
